Membrane Metabolism in Nocardia higoensis NBRC 100133
Subsystem of EMBL GEMs Nocardia higoensis NBRC 100133, a genome-scale metabolic model of Nocardia higoensis NBRC 100133. It holds 12 reactions and 3 genes.
The model file names no subsystems; reactions are grouped by the subsystem or pathway that their identifiers have in BiGG, VMH, KEGG or MetaCyc, so a group may be only a fragment of its pathway.

1. FASm220
   3 H+ + (S)-Methylmalonyl-CoA + 2 NADPH + Arachidic acid → CO2 + CoA + H2O + 2 NADP+ + Methyl behenic acid  (cytosol)
   Genes: WP_083884210.1

2. FASm240
   3 H+ + (S)-Methylmalonyl-CoA + 2 NADPH + Methyl behenic acid → CO2 + CoA + H2O + 2 NADP+ + Dimethyl lignoceric acid  (cytosol)
   Genes: WP_083884210.1

3. FASm260
   3 H+ + (S)-Methylmalonyl-CoA + 2 NADPH + Dimethyl lignoceric acid → CO2 + CoA + H2O + 2 NADP+ + Tri-methyl hexacosanoate  (cytosol)
   Genes: WP_083884210.1

4. FASm280
   3 H+ + (S)-Methylmalonyl-CoA + 2 NADPH + Tri-methyl hexacosanoate → CO2 + CoA + H2O + 2 NADP+ + Tetra-methyl octacosanoate  (cytosol)
   Genes: WP_083884210.1

5. PDIMAS
   2 H+ + 2 Tetra-methyl octacosanoate + Phthiocerol A → 2 H2O + Phthiocerol dimycocerosate A (Mtb)  (cytosol)
   Genes: WP_083883811.1

6. ARACHTA
   Acyl carrier protein + Arachidyl coenzyme A ⇌ CoA + Eicosanoyl-ACP (n-C20:0)  (cytosol)

7. PREPTHS
   14 H+ + 2 Malonyl-CoA + 2 (S)-Methylmalonyl-CoA + 10 NADPH + Eicosanoyl-ACP (n-C20:0) → 2 CO2 + 4 CoA + 5 H2O + 10 NADP+ + Phthiocerol precursor bound ACP  (cytosol)

8. PREPHACPH
   H2O + Phthiocerol precursor bound ACP → Acyl carrier protein + H+ + Phthiocerol precursor  (cytosol)
   Genes: WP_040796468.1

9. PREPTTA
   Acyl carrier protein + Phthiocerol precursor bound coenzyme A ⇌ CoA + Phthiocerol precursor bound ACP  (cytosol)

10. FACOALPREPH
   ATP + CoA + Phthiocerol precursor → AMP + Diphosphate + Phthiocerol precursor bound coenzyme A  (cytosol)
   Genes: WP_083883811.1

11. PHTHDLS
   H+ + Phthiocerol precursor → CO2 + Phthiodolone  (cytosol)

12. PHTHS
   S-Adenosyl-L-methionine + NADPH + Phthiodolone → S-Adenosyl-L-homocysteine + NADP+ + Phthiocerol A  (cytosol)

Genes: WP_083883811.1, WP_083884210.1, WP_040796468.1